L-leucine biosynthesis in Actinoplanes regularis

Class: Amino-acid biosynthesis. Proteins placed by automatic annotation (unreviewed entries).

Sub-pathway: L-leucine from 3-methyl-2-oxobutanoate
Step 1 of 4: 2-isopropylmalate synthase (EC 2.3.3.13). Genes: leuA (SAMN06264365_10870, A0A239AR65)
  3-methyl-2-oxobutanoate + acetyl-CoA + H2O = (2S)-2-isopropylmalate + CoA + H(+) [RHEA:21524]
Step 2 of 4: 3-isopropylmalate dehydratase (EC 4.2.1.33). Genes: leuC (SAMN06264365_101545, A0A238V1S5), leuD (SAMN06264365_101544, A0A238V473)
  (2R,3S)-3-isopropylmalate = (2S)-2-isopropylmalate [RHEA:32287]
Step 4 of 4: branched-chain-amino-acid transaminase (EC 2.6.1.42). Genes: SAMN06264365_101566 (A0A238V2Q9)
  L-valine + 2-oxoglutarate = 3-methyl-2-oxobutanoate + L-glutamate [RHEA:24813]
  L-leucine + 2-oxoglutarate = 4-methyl-2-oxopentanoate + L-glutamate [RHEA:18321]
  L-isoleucine + 2-oxoglutarate = (S)-3-methyl-2-oxopentanoate + L-glutamate [RHEA:24801]
